# RNA processing > RNA modification > adenosine deamination > TAD2-TAD3 tRNA adenosine deaminase complex > component TAD2

Organism: Cenchrus purpureus
Source: MapMan bin assignment (PLAZA 5.0)

Genes assigned to this bin (2):
- GWHGAORA027358
- GWHGAORA055786

Identifier: 16.5.1.2.1
Parent bin: RNA processing > RNA modification > adenosine deamination > TAD2-TAD3 tRNA adenosine deaminase complex
